S-adenosylmethioninamine biosynthesis in Trematosphaeria pertusa

Class: Amine and polyamine biosynthesis. Proteins placed by automatic annotation (unreviewed entries).

Other members. Genes: BU26DRAFT_59047 (A0A6A6I7M8)
